Organism: Lonicera japonica
Source: MapMan bin assignment (PLAZA 5.0)

Genes assigned to this bin (8):
Lj1C640G1, Lj1A640T54, Lj1C931G7, Lj1C573G6, Lj1A648G45, Lj9A618T88, Lj1C648T6, Lj1A640T53

MapMan bin: Protein modification > glycosylation > N-linked glycosylation > paucimannosidic N-glycan formation > beta-N-acetylhexosaminidase (HEXO)
Identifier: 18.1.1.7.1
Parent bin: Protein modification > glycosylation > N-linked glycosylation > paucimannosidic N-glycan formation
